Phenylacetate degradation in Acinetobacter vivianii

Class: Aromatic compound metabolism. Proteins placed by automatic annotation (unreviewed entries).

Member: phenylacetate--CoA ligase (EC 6.2.1.30). Genes: F892_01617 (N9Q7H4)
  2-phenylacetate + ATP + CoA = phenylacetyl-CoA + AMP + diphosphate [RHEA:20956]
